A KEGG organism pathway
Organism: Candidatus Nitrosopumilus koreensis (Prokaryotes > Archaea > Nitrososphaerota > Nitrosopumilus)
Genes are placed on KEGG's reference pathway by orthology. The organism may not use every step.

Reactions
* Succinate semialdehyde => Succinate. Succinate semialdehyde + NAD+ + H2O <=> Succinate + NADH + H+ (R00713, EC 1.2.1.16). Catalysed by succinate-semialdehyde dehydrogenase / glutarate-semialdehyde dehydrogenase: NKOR_08755.
* Succinate semialdehyde => Succinate. Succinate semialdehyde + NADP+ + H2O <=> Succinate + NADPH + H+ (R00714, EC 1.2.1.16, 1.2.1.79). Catalysed by succinate-semialdehyde dehydrogenase / glutarate-semialdehyde dehydrogenase: NKOR_08755.
* L-Glutamate <=> Ammonia + 2-Oxoglutarate. L-Glutamate + NAD+ + H2O <=> 2-Oxoglutarate + Ammonia + NADH + H+ (R00243, EC 1.4.1.2). Catalysed by glutamate dehydrogenase: NKOR_07395.
* L-Glutamate => L-Glutamine. ATP + L-Glutamate + Ammonia <=> ADP + Orthophosphate + L-Glutamine (R00253, EC 6.3.1.2). Catalysed by glutamine synthetase: NKOR_09425, NKOR_09520.
* L-Glutamine => Ammonia + L-Glutamate. L-Glutamine + H2O <=> L-Glutamate + Ammonia (R00256, EC 6.3.5.5). Catalysed by carbamoyl-phosphate synthase large subunit: NKOR_06485; carbamoyl-phosphate synthase small subunit: NKOR_06490.
* L-Glutamine => Carbamoyl phosphate. 2 ATP + L-Glutamine + HCO3- + H2O <=> 2 ADP + Orthophosphate + L-Glutamate + Carbamoyl phosphate (R00575, EC 6.3.5.5). Catalysed by carbamoyl-phosphate synthase large subunit: NKOR_06485; carbamoyl-phosphate synthase small subunit: NKOR_06490.
* 2-Oxoglutaramate => 2-Oxoglutarate. 2-Oxoglutaramate + H2O <=> 2-Oxoglutarate + Ammonia (R00269, EC 3.5.1.3). Catalysed by omega-amidase: NKOR_03375.
* L-Glutamine => D-Glucosamine 6-phosphate. L-Glutamine + D-Fructose 6-phosphate <=> L-Glutamate + D-Glucosamine 6-phosphate (R00768, EC 2.6.1.16). Catalysed by glutamine---fructose-6-phosphate transaminase (isomerizing): NKOR_01475.
* L-Glutamine => 5-Phosphoribosylamine. 5-Phosphoribosylamine + Diphosphate + L-Glutamate <=> L-Glutamine + 5-Phospho-alpha-D-ribose 1-diphosphate + H2O (R01072, EC 2.4.2.14). Catalysed by amidophosphoribosyltransferase: NKOR_04300.
* 2-Oxosuccinamate => Oxaloacetate. 2-Oxosuccinamate + H2O <=> Oxaloacetate + Ammonia (R00348, EC 3.5.1.3). Catalysed by omega-amidase: NKOR_03375.
* L-Aspartate <=> Oxaloacetate. L-Aspartate + 2-Oxoglutarate <=> Oxaloacetate + L-Glutamate (R00355, EC 2.6.1.1). Catalysed by aspartate aminotransferase: NKOR_02830, NKOR_04875.
* L-Aspartate => Fumarate. L-Aspartate <=> Fumarate + Ammonia (R00490, EC 4.3.1.1). Catalysed by aspartate ammonia-lyase: NKOR_07195.
* L-Aspartate <=> L-Asparagine. ATP + L-Aspartate + L-Glutamine + H2O <=> AMP + Diphosphate + L-Asparagine + L-Glutamate (R00578, EC 6.3.5.4). Catalysed by asparagine synthase (glutamine-hydrolysing): NKOR_05250, NKOR_07970.
* L-Aspartate => N6-(1,2-Dicarboxyethyl)-AMP. GTP + IMP + L-Aspartate <=> GDP + Orthophosphate + N6-(1,2-Dicarboxyethyl)-AMP (R01135, EC 6.3.4.4). Catalysed by adenylosuccinate synthase: NKOR_07825.
* N6-(1,2-Dicarboxyethyl)-AMP => Fumarate. N6-(1,2-Dicarboxyethyl)-AMP <=> Fumarate + AMP (R01083, EC 4.3.2.2). Catalysed by adenylosuccinate lyase: NKOR_07965.
* L-Aspartate => N-Carbamoyl-L-aspartate. Carbamoyl phosphate + L-Aspartate <=> Orthophosphate + N-Carbamoyl-L-aspartate (R01397, EC 2.1.3.2). Catalysed by aspartate carbamoyltransferase catalytic subunit: NKOR_08970; aspartate carbamoyltransferase regulatory subunit: NKOR_08975.
* L-Aspartate => N-(L-Arginino)succinate. ATP + L-Citrulline + L-Aspartate <=> AMP + Diphosphate + N-(L-Arginino)succinate (R01954, EC 6.3.4.5). Catalysed by argininosuccinate synthase: NKOR_07260.
* N-(L-Arginino)succinate => Fumarate. N-(L-Arginino)succinate <=> Fumarate + L-Arginine (R01086, EC 4.3.2.1). Catalysed by argininosuccinate lyase: NKOR_01160.

The pathway described above: Alanine, aspartate and glutamate metabolism - Candidatus Nitrosopumilus koreensis
KEGG pathway nkr00250
Class: Metabolism > Amino acid metabolism
